Organism: Zoysia japonica ssp. nagirizaki
Source: MapMan bin assignment (PLAZA 5.0)

Genes assigned to this bin (3):
- Zjn_sc01558.1.g00010.1.am.mk
- Zjn_sc00003.1.g03690.1.sm.mkhc
- Zjn_sc00002.1.g05060.1.sm.mkhc

MapMan bin: Protein translocation > nucleus > nucleocytoplasmic transport > Ran-activation accessory protein (RanBP1)
Identifier: 23.5.1.5
Parent bin: Protein translocation > nucleus > nucleocytoplasmic transport
